Upstream protein: Ppp1r1a
Organism: Rattus norvegicus (translated from human by orthology)
Modification: phosphorylation
Evidence: text mining, prediction, high-throughput screens or automatic expansion of pathway diagrams; not curated as such by hand; the effect may be indirect

Proteins and sites reported downstream:
1. Pln: Ser16 [REACH; PMID 25651173, 27663175]; Thr17 [REACH; PMID 27663175]
2. Ppp1r1a: Ser67 [REACH; PMID 24361238]